# Cell cycle organisation > mitosis and meiosis > meiotic recombination > DNA strand exchange > DMC1-recruitment protein (BRCA2)

Organism: Brassica napus
Source: MapMan bin assignment (PLAZA 5.0)

Genes assigned to this bin (4):
- A03p00180
- A05p16640
- C03p00330
- C06p17140

Identifier: 13.3.5.4.2
Parent bin: Cell cycle organisation > mitosis and meiosis > meiotic recombination > DNA strand exchange
